Lipopolysaccharide biosynthesis in Nitrogeniibacter mangrovi

Class: Bacterial outer membrane biogenesis. Proteins placed by automatic annotation (unreviewed entries).

Member: 3-deoxy-8-phosphooctulonate synthase (EC 2.5.1.55). Genes: kdsA (G3580_09635, A0A6C1B2T6)
  D-arabinose 5-phosphate + phosphoenolpyruvate + H2O = 3-deoxy-alpha-D-manno-2-octulosonate-8-phosphate + phosphate [RHEA:14053]
